A KEGG organism pathway
Organism: Osmerus eperlanus (European smelt) (Eukaryotes > Animals > Fishes > other Teleostei)
The steps and any description are KEGG's general ones. This genome's genes are matched to them by orthology.

Reactions:
1-Methylxanthine => 1-Methyluric acid. 1-Methylxanthine + H2O + Oxygen <=> 1-Methyluric acid + Hydrogen peroxide (R07942, EC 1.17.3.2). Catalysed by xanthine dehydrogenase/oxidase: xdh (134007465).
1,3,7-Trimethyluric acid => 3,6,8-Trimethylallantoin. 1,3,7-Trimethyluric acid + Oxygen + 2 H2O <=> 3,6,8-Trimethylallantoin + CO2 + Hydrogen peroxide (R07981, EC 1.7.3.3). Catalysed by urate oxidase: uox (134011409).
1,7-Dimethylxanthine <=> 5-Acetylamino-6-formylamino-3-methyluracil (R07940, EC 2.3.1.5). Catalysed by arylamine N-acetyltransferase: 134027978.
1,7-Dimethylxanthine => 1,7-Dimethyluric acid. 1,7-Dimethylxanthine + Oxygen + H2O <=> 1,7-Dimethyluric acid + Hydrogen peroxide (R07977, EC 1.17.3.2). Catalysed by xanthine dehydrogenase/oxidase: xdh.
Theobromine => 3,7-Dimethyluric acid. Theobromine + H2O + Oxygen <=> 3,7-Dimethyluric acid + Hydrogen peroxide (R07978, EC 1.17.3.2). Catalysed by xanthine dehydrogenase/oxidase: xdh.
7-Methylxanthine => 7-Methyluric acid. 7-Methylxanthine + Oxygen + H2O <=> 7-Methyluric acid + Hydrogen peroxide (R07979, EC 1.17.3.2). Catalysed by xanthine dehydrogenase/oxidase: xdh.

The pathway described above: Caffeine metabolism - Osmerus eperlanus (European smelt)
KEGG pathway oep00232
Class: Metabolism > Biosynthesis of other secondary metabolites
